NAD biosynthesis in Ruminococcus gnavus ATCC 29149

Genome GCF_009831375.1 (Clostridia); 7 of 9 orthologous groups present.

- NadB, Aspartate oxidase (COG0029; EC 1.4.3.16): RGna_RS11320 (WP_009246016.1, 518 aa), RGna_RS11820 (WP_004844741.1, 395 aa)
  L-aspartate + O2 = iminosuccinate + H2O2
- NadA, Quinolinate synthase (COG0379; EC 2.5.1.72): RGna_RS11815 (WP_004844740.1, 301 aa)
  iminosuccinate + dihydroxyacetone phosphate = quinolinate + phosphate + 2 H2O + H(+)
- NadC, Nicotinate-nucleotide pyrophosphorylase (COG0157; EC 2.4.2.19): RGna_RS11825 (WP_004844742.1, 284 aa)
  nicotinate beta-D-ribonucleotide + CO2 + diphosphate = quinolinate + 5-phospho-alpha-D-ribose 1-diphosphate + 2 H(+)
- PncB, Nicotinate phosphoribosyltransferase (COG1488; EC 6.3.4.21): RGna_RS09935 (WP_004842085.1, 482 aa)
  5-phospho-alpha-D-ribose 1-diphosphate + nicotinate + ATP + H2O = nicotinate beta-D-ribonucleotide + ADP + phosphate + diphosphate
- NadD, Nicotinate mononucleotide adenylyltransferase (COG1057; EC 2.7.7.18): RGna_RS03120 (WP_004842914.1, 207 aa)
  nicotinate beta-D-ribonucleotide + ATP + H(+) = deamido-NAD(+) + diphosphate
- NadE, NAD+ synthase (COG0171; EC 6.3.1.5): RGna_RS16785 (WP_004844647.1, 638 aa)
  deamido-NAD(+) + NH4(+) + ATP = AMP + diphosphate + NAD(+) + H(+)
- PncC, Nicotinamide mononucleotide deamidase (COG1546; EC 3.5.1.42): RGna_RS02195 (WP_004843824.1, 174 aa)
  beta-nicotinamide D-ribonucleotide + H2O = nicotinate beta-D-ribonucleotide + NH4(+)
Not found in this genome: NadR (COG1056), NadR3 (COG3172)
